Organism: Kribbella antiqua. Proteins placed by automatic annotation (unreviewed entries).

Sub-pathway: (R)-pantoate from 3-methyl-2-oxobutanoate
Step 1 of 2: 3-methyl-2-oxobutanoate hydroxymethyltransferase (EC 2.1.2.11). Genes: panB (EV646_1011191, A0A4R2J2T1)
  (6R)-5,10-methylene-5,6,7,8-tetrahydrofolate + 3-methyl-2-oxobutanoate + H2O = 2-dehydropantoate + (6S)-5,6,7,8-tetrahydrofolate [RHEA:11824]
Step 2 of 2: 2-dehydropantoate 2-reductase (EC 1.1.1.169). Genes: EV646_11784 (A0A4R2I861), EV646_117150 (A0A4R2IAB6), EV646_109207 (A0A4R2IKR7)
  (R)-pantoate + NADP(+) = 2-dehydropantoate + NADPH + H(+) [RHEA:16233]

Sub-pathway: beta-alanine from L-aspartate
Step 1 of 1: aspartate 1-decarboxylase (EC 4.1.1.11). Genes: panD (EV646_111168, A0A4R2IIE2)
  L-aspartate + H(+) = beta-alanine + CO2 [RHEA:19497]

Sub-pathway: (R)-pantothenate from (R)-pantoate and beta-alanine
Step 1 of 1: pantoate--beta-alanine ligase (AMP-forming) (EC 6.3.2.1). Genes: panC (EV646_103167, A0A4R2IZ17)
  (R)-pantoate + beta-alanine + ATP = (R)-pantothenate + AMP + diphosphate + H(+) [RHEA:10912]

Pathway: (R)-pantothenate biosynthesis (cofactor biosynthesis) in Kribbella antiqua.
